Cholestasis
Organism: Canis familiaris. WikiPathways WP5238.
This pathway was inferred from Homo sapiens pathway WP5238.gpml (WP5238_r141088) with a 100.0% conversion rate.
Classified as: hepatocyte; cholestasis; cholestasis pathway

Genetic causes of cholestasis. The pathway describes the enzymes involved in the bile acid (Ba) uptake and metabolism.

How the pathway is wired (the order is not curated; it follows the arrows of the diagram):
1. HDL -> Cholesteryl esters
2. Cholesteryl esters => Cholesterol (PMID 16753029)
3. Cholesterol => Bile acid (PMID 23897684)
4. Cholesterol => Chol
5. Bile acid -> Ba
6. Bile acid stimulates NR1H4 (PMID 26579439)
7. Ba -> Ba
8. Ba -> Bile acid
9. Ba -> HCO3(-)
10. NR1H4 stimulates ABCC2 (PMID 11706036)
11. NR1H4 stimulates (ABCG5, ABCG8) (PMID 15611112)
12. NR1H4 stimulates (ABCG5, ABCG8, ABCB11, Bile canaliculus, ABCC2) (PMID 12971955)
13. NR1H4 -> [Regulation of BA synthesis and transport] (PMID 17720959)
14. (ABCG5, ABCG8) -> (ABCG5, ABCG8)
15. LDL -> Cholesteryl esters
16. Na⁺ -> Na⁺
17. Acetyl CoA => Cholesterol (catalysed by HMGCR; PMID 19141679, 15535874)
18. Bile acid stimulates NR1H4 (PMID 18927204)
19. NR1H4 -| NR1I3 (PMID 22242859)
20. NR1H4 stimulates ABCB4 (PMID 29895698)
21. NR1H4 stimulates PPAR-a (PMID 12554753)
22. NR1I3 stimulates ABCC4 (PMID 21296199)
23. PPAR-a stimulates ABCC3 (PMID 27193034)
24. PPAR-a stimulates ABCC4 (PMID 16467456)
25. PPAR-a stimulates ABCB4 (PMID 24122873)
26. ATP8B1 stimulates NR1H4 (PMID 19381753)
27. Na⁺ -> Ba
28. Cations -> HCO3(-)
29. ABCB4 drives transcription or translation of ABCB4 (stimulated by NR1H4:RXRA complex; PMID 14527955, 30896855)
30. ABCB11 drives transcription or translation of ABCB11 (stimulated by NR1H4:RXRA complex; PMID 12519787, 29548878)

Also drawn, without a connecting line: SCARB1; LDLR; EPHX1; Tight junction; SLCO1A2; GSH; SLC10A1; Phospholipids; Bile canaliculus; SLC22A1

Members (19): ABCG5, NR1I3, ABCG8, ABCB11, NR1H4, ABCC2, EPHX1, SLCO1A2, HMGCR, TJP2, ABCB4, RXRA, ATP8B1, SLC10A1, SLC22A1, ABCC3, ABCC4, LDLR, SCARB1

Compounds: Cations, Cholesterol, Na⁺, Ba, PPAR-a, Phospholipids, HDL, Cholesteryl esters, Acetyl CoA, LDL, HCO3(-), GSH, Bile acid, Chol

Linked pathways: Regulation of BA synthesis and transport
Diagram labels: Hepatocyte; (Alternative BA export); (BA uptake); (Biliary secretion - normal state); Transcription - Translation
Notes on components:
- ABCB11: Bile salt export pump
- NR1H4: Farnesoid X Receptor
- ABCC2: Multidrug resistance-associated protein 2
- EPHX1: microsomal epoxide hydrolase
- SLCO1A2: Solute carrier organic anion transporter family member
- TJP2: Tight junction protein ZO-2
- ABCB4: Multidrug resistance protein 3
- RXRA: Retinoid X receptor
- ATP8B1: familial intrahepatic cholestasis 1
- SLC10A1: sodium/bile acid cotransporter
- SLC22A1: Organic cation transporter 1
- ABCC3: Multidrug resistance associated protein 3
- ABCC4: Multidrug resistance associated protein 4
- LDLR: microsomal epoxide hydrolase
- SCARB1: Scavenger receptor class B member 1
References:
- Renga B et al. (2011) Farnesoid X receptor suppresses constitutive androstane receptor activity at the multidrug resistance protein-4promoter. Biochim Biophys Acta. PMID 21296199
- Yu L et al. (2005) Expression of ABCG5 and ABCG8 is required for regulation of biliary cholesterol secretion. J Biol Chem. PMID 15611112
- Ghonem NS et al. (2014) Peroxisome proliferator-activated receptor α activates human multidrug resistance transporter 3/ATP-binding cassette protein subfamily B4 transcription and increases rat biliary phosphatidylcholine secretion. Hepatology. PMID 24122873
- Koh S et al. (2009) FIC1-mediated stimulation of FXR activity is decreased with PFIC1 mutations in HepG2 cells. J Gastroenterol. PMID 19381753
- Hiebl V et al. (2018) Natural products as modulators of the nuclear receptors and metabolic sensors LXR, FXR and RXR. Biotechnol Adv. PMID 29548878
- Chiang JY (2013) Bile acid metabolism and signaling. Compr Physiol. PMID 23897684
- Dong B et al. (2019) Activation of FXR by obeticholic acid induces hepatic gene expression of SR-BI through a novel mechanism of transcriptional synergy with the nuclear receptor LXR. Int J Mol Med. PMID 30896855
- Eloranta JJ et al. (2008) The role of FXR in disorders of bile acid homeostasis. Physiology (Bethesda). PMID 18927204
- Ding L et al. (2015) Bile acid nuclear receptor FXR and digestive system diseases. Acta Pharm Sin B. PMID 26579439
- Chang TY et al. (2006) Cholesterol sensing, trafficking, and esterification. Annu Rev Cell Dev Biol. PMID 16753029
- Moffit JS et al. (2006) Induction of hepatic transporters multidrug resistance-associated proteins (Mrp) 3 and 4 by clofibrate is regulated by peroxisome proliferator-activated receptor alpha. J Pharmacol Exp Ther. PMID 16467456
- Kassam A et al. (2003) Retinoid X receptor (RXR) agonist-induced antagonism of farnesoid X receptor (FXR) activity due to absence of coactivator recruitment and decreased DNA binding. J Biol Chem. PMID 12519787
- Zollner G et al. (2003) Role of nuclear bile acid receptor, FXR, in adaptive ABC transporter regulation by cholic and ursodeoxycholic acid in mouse liver, kidney and intestine. J Hepatol. PMID 12971955
- Kast HR et al. (2002) Regulation of multidrug resistance-associated protein 2 (ABCC2) by the nuclear receptors pregnane X receptor, farnesoid X-activated receptor, and constitutive androstane receptor. J Biol Chem. PMID 11706036
- Pineda Torra I et al. (2003) Bile acids induce the expression of the human peroxisome proliferator-activated receptor alpha gene via activation of the farnesoid X receptor. Mol Endocrinol. PMID 12554753
- Chang TY et al. (2009) Acyl-coenzyme A:cholesterol acyltransferases. Am J Physiol Endocrinol Metab. PMID 19141679
- Huang L et al. (2003) Farnesoid X receptor activates transcription of the phospholipid pump MDR3. J Biol Chem. PMID 14527955
- More VR et al. (2017) PPAR-α, a lipid-sensing transcription factor, regulates blood-brain barrier efflux transporter expression. J Cereb Blood Flow Metab. PMID 27193034
- Friesen JA et al. (2004) The 3-hydroxy-3-methylglutaryl coenzyme-A (HMG-CoA) reductases. Genome Biol. PMID 15535874
- Kim I et al. (2007) Differential regulation of bile acid homeostasis by the farnesoid X receptor in liverand intestine. J Lipid Res. PMID 17720959
- Fiorucci S et al. (2012) Development of FXR, PXR and CAR agonists and antagonists for treatment of liver disorders. Curr Top Med Chem. PMID 22242859
- Gautherot J et al. (2018) Thyroid hormone receptor β1 stimulatesABCB4to increase biliary phosphatidylcholine excretion in mice. J Lipid Res. PMID 29895698